External stimuli response > salinity > SOS (Salt Overly Sensitive) signalling pathway > pyridoxal kinase (SOS4/SNO1)
Solanum lycopersicum, MapMan bin assignment (MapMan store resource 539)

Identifier: 26.6.1.3
Parent bin: External stimuli response > salinity > SOS (Salt Overly Sensitive) signalling pathway

Genes assigned to this bin (1):
- LOC101259693 (pyridoxal kinase)
